A KEGG organism pathway
Organism: Bombiscardovia apis (Prokaryotes > Bacteria > Actinomycetota > Bombiscardovia)
Projected from a reference pathway through KEGG orthologs, so not all of it need apply to this organism.
Only part of this genome's gene assignments is listed here.

Reaction sequence 1:
1. D-Glucose 1-phosphate => dTDP-glucose. dTTP + D-Glucose 1-phosphate <=> Diphosphate + dTDP-glucose (R02328, EC 2.7.7.24). Catalysed by glucose-1-phosphate thymidylyltransferase: rmlA (KIMH_02210).
2. dTDP-glucose => dTDP-4-oxo-6-deoxy-D-glucose. dTDP-glucose <=> dTDP-4-oxo-6-deoxy-D-glucose + H2O (R06513, EC 4.2.1.46). Catalysed by dTDP-glucose 4,6-dehydratase: rmlB (KIMH_02190).
3. dTDP-4-oxo-6-deoxy-D-glucose <=> dTDP-4-dehydro-beta-L-rhamnose (R06514, EC 5.1.3.13). Catalysed by dTDP-4-dehydrorhamnose 3,5-epimerase/reductase: KIMH_02200.
4. dTDP-4-dehydro-beta-L-rhamnose => dTDP-L-rhamnose. dTDP-L-rhamnose + NADP+ <=> dTDP-4-dehydro-beta-L-rhamnose + NADPH + H+ (R02777, EC 1.1.1.133). Catalysed by dTDP-4-dehydrorhamnose 3,5-epimerase/reductase: KIMH_02200.

Further reactions:
* D-Glucose 1-phosphate <=> D-Glucose 6-phosphate (R08639, EC 5.4.2.2). Catalysed by phosphoglucomutase: pgm (KIMH_12230).
* D-Glucose 6-phosphate <=> 1D-myo-Inositol 3-phosphate (R07324, EC 5.5.1.4). Catalysed by myo-inositol-1-phosphate synthase: KIMH_14500.
* 1D-myo-Inositol 3-phosphate => myo-Inositol. 1D-myo-Inositol 3-phosphate + H2O <=> myo-Inositol + Orthophosphate (R01187, EC 3.1.3.25). Catalysed by myo-inositol-1(or 4)-monophosphatase: KIMH_10490.
* D-Glucose => D-Glucose 6-phosphate. ATP + D-Glucose <=> ADP + D-Glucose 6-phosphate (R00299, EC 2.7.1.2). Catalysed by glucokinase: KIMH_00830.

The pathway described above: Streptomycin biosynthesis - Bombiscardovia apis
KEGG pathway bapk00521
Class: Metabolism > Biosynthesis of other secondary metabolites

Modules complete in this genome:
* dTDP-L-Rha biosynthesis, Glc-1P => dTDP-L-Rha (M00793)
